Pathway: Novobiocin biosynthesis - Pseudanabaena sp. ABRG5-3
KEGG pathway pser00401
Organism: Pseudanabaena sp. ABRG5-3 (Prokaryotes > Bacteria > Cyanobacteriota > Pseudanabaena)
Derived from the reference map by orthology, which does not show that the pathway is active here.
Class: Metabolism > Biosynthesis of other secondary metabolites

Reactions:
  L-Tyrosine <=> 3-(4-Hydroxyphenyl)pyruvate. L-Tyrosine + 2-Oxoglutarate <=> 3-(4-Hydroxyphenyl)pyruvate + L-Glutamate (R00734, EC 2.6.1.1, 2.6.1.9). Catalysed by aspartate aminotransferase: aspC (ABRG53_0135); histidinol-phosphate aminotransferase: hisC (ABRG53_2612).
